One subsystem of EMBL GEMs Solibacillus silvestris DSM 12223, a genome-scale metabolic model of Solibacillus silvestris DSM 12223: 3 reactions and 6 genes.
The model file names no subsystems; reactions are grouped by the subsystem or pathway that their identifiers have in BiGG, VMH, KEGG or MetaCyc, so a group may be only a fragment of its pathway.

- D-Glyceraldehyde + H+ + Nicotinamide adenine dinucleotide phosphate - reduced → Glycerol + Nicotinamide adenine dinucleotide phosphate in the cytosol. Alcohol dehydrogenase  glycerol  NADP (EC 1.1.1.72), encoded by WP_081502369.1.
- ATP + Dihydroxyacetone → ADP + Dihydroxyacetone phosphate + H+ in the cytosol. Dihydroxyacetone kinase (EC 2.7.1.29), encoded by WP_081502381.1.
- D-Glyceraldehyde + H2O + Nicotinamide adenine dinucleotide → (R)-Glycerate + 2 H+ + Nicotinamide adenine dinucleotide - reduced in the cytosol. D-Glyceraldehyde dehydrogenase (EC 1.2.1.3), encoded by WP_008403941.1 or WP_008404137.1 or WP_008405050.1 or WP_008407036.1.

Subsystem: Glycerolipid metabolism